Phosphatidylethanolamine biosynthesis in Streptomyces pratensis ATCC 33331

Class: Phospholipid metabolism. Proteins placed by automatic annotation (unreviewed entries).

Sub-pathway: phosphatidylethanolamine from CDP-diacylglycerol
Step 2 of 2: phosphatidylserine decarboxylase (EC 4.1.1.65). Genes: psd (Sfla_0910, A0A8D3WCZ6)
  a 1,2-diacyl-sn-glycero-3-phospho-L-serine + H(+) = a 1,2-diacyl-sn-glycero-3-phosphoethanolamine + CO2 [RHEA:20828]
